Tetrahydrofolate interconversion in Bordetella trematum

Class: One-carbon metabolism. Proteins placed by automatic annotation (unreviewed entries).

Member: glycine hydroxymethyltransferase (EC 2.1.2.1). Genes: glyA_2 (SAMEA3906487_02939, A0A157LT41), glyA_1 (SAMEA3906487_00693, A0A157SA74)
  (6R)-5,10-methylene-5,6,7,8-tetrahydrofolate + glycine + H2O = (6S)-5,6,7,8-tetrahydrofolate + L-serine [RHEA:15481]
Member: methylenetetrahydrofolate reductase (NADH) (EC 1.5.1.54); methylenetetrahydrofolate reductase [NAD(P)H] (EC 1.5.1.20). Genes: metF_2 (SAMEA3906487_02859, A0A157RPG9), metF_1 (SAMEA3906487_01404, A0A157SEJ4)
  (6S)-5-methyl-5,6,7,8-tetrahydrofolate + NAD(+) = (6R)-5,10-methylene-5,6,7,8-tetrahydrofolate + NADH + H(+) [RHEA:19821]
Member: methenyltetrahydrofolate cyclohydrolase (EC 3.5.4.9); methylenetetrahydrofolate dehydrogenase (NADP(+)) (EC 1.5.1.5). Genes: folD (SAMEA3906487_03490, A0A157R615)
  (6R)-5,10-methenyltetrahydrofolate + H2O = (6R)-10-formyltetrahydrofolate + H(+) [RHEA:23700]
  (6R)-5,10-methylene-5,6,7,8-tetrahydrofolate + NADP(+) = (6R)-5,10-methenyltetrahydrofolate + NADPH [RHEA:22812]
